Flp/Tad pili in Loktanella salsilacus 1A07899

Genome GCF_024206795.1 (Alphaproteobacteria); 8 of 12 orthologous groups present.

- CpaB, Flp/Tad pilus assembly protein CpaB/RcpC (COG3745): KBW81_RS07525 (WP_175499131.1, 277 aa), KBW81_RS13490 (WP_090185723.1, 288 aa)
- CpaC, Flp/Tad pilus assembly secretin CpaC/RcpA (COG4964): KBW81_RS13495 (WP_254247528.1, 474 aa)
- CpaE, Flp/Tad pilus assembly ATPase CpaE/TadZ, contains N-terminal REC/TadZ_N domain (COG4963): KBW81_RS07505 (WP_302059349.1, 398 aa), KBW81_RS13505 (WP_254247529.1, 415 aa)
- CpaF, Flp/Tad pilus assembly ATPase CpaF/TadA (COG4962): KBW81_RS07500 (WP_090185100.1, 461 aa), KBW81_RS13510 (WP_090185715.1, 482 aa)
- TadB, Flp/Tad pilus assembly platform protein TadB (COG4965): KBW81_RS07495 (WP_090185097.1, 325 aa), KBW81_RS13515 (WP_090185712.1, 321 aa)
- TadC, Flp/Tad pilus assembly platform protein TadC (COG2064): KBW81_RS07490 (WP_090185095.1, 331 aa), KBW81_RS13520 (WP_090185709.1, 327 aa)
- TadD, Flp/Tad pilus assembly pilotin TadD, contains TPR repeats (COG5010): KBW81_RS13525 (WP_090185708.1, 185 aa), KBW81_RS13530 (WP_254247530.1, 281 aa)
- TadE, Flp/Tad pilus assembly protein TadE/TadG (TadG includes C-terminal von Willebrand factor A (vWFA) domain) (COG4961): KBW81_RS04780 (WP_254248526.1, 219 aa), KBW81_RS04785 (WP_090184543.1, 198 aa), KBW81_RS07510 (WP_090185105.1, 210 aa), KBW81_RS07515 (WP_090185108.1, 165 aa)
Not found in this genome: CpaA (COG4960), Flp (COG3847), RcpB (COG6008), TadF (COG6007)
